Thiamine metabolism - Beutenbergia cavernae
KEGG pathway bcv00730
Organism: Beutenbergia cavernae (Prokaryotes > Bacteria > Actinomycetota > Beutenbergia)
Derived from the reference map by orthology, which does not show that the pathway is active here.
Class: Metabolism > Metabolism of cofactors and vitamins

Reactions
- Thiamin monophosphate => Thiamin diphosphate. ATP + Thiamin monophosphate <=> ADP + Thiamin diphosphate (R00617, EC 2.7.4.16). Catalysed by thiamine-monophosphate kinase: Bcav_1597.
- Thiamin monophosphate => Thiamine. Thiamin monophosphate + H2O <=> Thiamine + Orthophosphate (R02135, EC 3.1.3.100). Catalysed by ribosome biogenesis GTPase / thiamine phosphate phosphatase: Bcav_3528, Bcav_1262.
- Thiamin diphosphate => Thiamin monophosphate. Thiamin diphosphate + H2O <=> Thiamin monophosphate + Orthophosphate (R00615, EC 3.6.1.-). Catalysed by ribosome biogenesis GTPase / thiamine phosphate phosphatase: Bcav_3528, Bcav_1262.
- Thiamin diphosphate => Thiamin triphosphate. Thiamin diphosphate + ADP <=> Thiamin triphosphate + AMP (R11319, EC 2.7.4.3). Catalysed by adenylate kinase: Bcav_3122.
- D-Glyceraldehyde 3-phosphate + Pyruvate => 1-Deoxy-D-xylulose 5-phosphate. Pyruvate + D-Glyceraldehyde 3-phosphate <=> 1-Deoxy-D-xylulose 5-phosphate + CO2 (R05636, EC 2.2.1.7). Catalysed by 1-deoxy-D-xylulose-5-phosphate synthase: Bcav_1958.
- [Enzyme]-cysteine + L-Cysteine => [Enzyme]-S-sulfanylcysteine. [Enzyme]-cysteine + L-Cysteine <=> [Enzyme]-S-sulfanylcysteine + L-Alanine (R07460, EC 2.8.1.7). Catalysed by cysteine desulfurase: Bcav_2773, Bcav_1361.

Compounds on the reference map, across all species
NAD+; Pyridoxal phosphate; Pyruvate; Glycine; Thiamin diphosphate; L-Tyrosine; L-Cysteine; D-Glyceraldehyde 3-phosphate; Thiamine; Thiamin monophosphate; 4-Amino-5-hydroxymethyl-2-methylpyrimidine; Thiamine acetic acid; Thiamin triphosphate; Aminoimidazole ribotide; 5-(2-Hydroxyethyl)-4-methylthiazole; 4-Methyl-5-(2-phosphooxyethyl)thiazole; 4-Amino-2-methyl-5-(phosphooxymethyl)pyrimidine; 4-Amino-5-hydroxymethyl-2-methylpyrimidine diphosphate; Thiamine aldehyde; 1-Deoxy-D-xylulose 5-phosphate; Iminoglycine; Sulfur-carrier protein; [Enzyme]-cysteine; [Enzyme]-S-sulfanylcysteine; Adenylyl-[sulfur-carrier protein]; Thiocarboxy-[sulfur-carrier protein]; N-Formyl-4-amino-5-aminomethyl-2-methylpyrimidine; 2-[(2R,5Z)-2-Carboxy-4-methylthiazol-5(2H)-ylidene]ethyl phosphate; 2-(2-Carboxy-4-methylthiazol-5-yl)ethyl phosphate; 4-Amino-5-aminomethyl-2-methylpyrimidine; ADP-5-ethyl-4-methylthiazole-2-carboxylate

Related pathways
- Glycolysis / Gluconeogenesis; Purine metabolism; Glycine, serine and threonine metabolism; Cysteine and methionine metabolism; Phenylalanine, tyrosine and tryptophan biosynthesis; Vitamin B6 metabolism
